Urate degradation in Corvus brachyrhynchos

Class: Purine metabolism. Proteins placed by automatic annotation (unreviewed entries).

Sub-pathway: (S)-allantoin from urate
Step 1 of 3: factor independent urate hydroxylase (EC 1.7.3.3). Genes: N302_00697 (A0A091F441)
  urate + O2 + H2O = 5-hydroxyisourate + H2O2 [RHEA:21368]
